Selenocysteinyl-tRNA(Sec) biosynthesis in Vagococcus fessus

Class: Aminoacyl-tRNA biosynthesis. Proteins placed by automatic annotation (unreviewed entries).

Sub-pathway: L-seryl-tRNA(Sec) from L-serine and tRNA(Sec)
Step 1 of 1: serine--tRNA ligase (EC 6.1.1.11). Genes: serS (CBF31_08250, A0A430A9B9)
  tRNA(Ser) + L-serine + ATP = L-seryl-tRNA(Ser) + AMP + diphosphate + H(+) [RHEA:12292]
  tRNA(Sec) + L-serine + ATP = L-seryl-tRNA(Sec) + AMP + diphosphate + H(+) [RHEA:42580]

Sub-pathway: selenocysteinyl-tRNA(Sec) from L-seryl-tRNA(Sec) (bacterial route)
Step 1 of 1: L-seryl-tRNA(Sec) selenium transferase (EC 2.9.1.1). Genes: selA (CBF31_01700, A0A430ADI4)
  L-seryl-tRNA(Sec) + selenophosphate + H(+) = L-selenocysteinyl-tRNA(Sec) + phosphate [RHEA:22728]
